Lysine biosynthesis - Streptomyces citrinus
KEGG pathway scit00300
Organism: Streptomyces citrinus (Prokaryotes > Bacteria > Actinomycetota > Streptomyces)
Derived from the reference map by orthology, which does not show that the pathway is active here.
Only part of this genome's gene assignments is listed here.
Class: Metabolism > Amino acid metabolism

Lysine biosynthesis, succinyl-DAP pathway, aspartate => lysine (module M00016, complete in this genome)
Step 1: L-Aspartate => 4-Phospho-L-aspartate. ATP + L-Aspartate <=> ADP + 4-Phospho-L-aspartate (R00480, EC 2.7.2.4). Catalysed by aspartate kinase: V2W30_21230.
Step 2: 4-Phospho-L-aspartate => L-Aspartate 4-semialdehyde. Reaction R02291.
Step 3: L-Aspartate 4-semialdehyde => (2S,4S)-4-Hydroxy-2,3,4,5-tetrahydrodipicolinate. Reaction R10147.
Step 4: (2S,4S)-4-Hydroxy-2,3,4,5-tetrahydrodipicolinate => 2,3,4,5-Tetrahydrodipicolinate. 2,3,4,5-Tetrahydrodipicolinate + NAD+ + H2O <=> (2S,4S)-4-Hydroxy-2,3,4,5-tetrahydrodipicolinate + NADH + H+ (R04198, EC 1.17.1.8). Catalysed by 4-hydroxy-tetrahydrodipicolinate reductase: dapB (V2W30_29375). Alternatively: 2,3,4,5-Tetrahydrodipicolinate + NADP+ + H2O <=> (2S,4S)-4-Hydroxy-2,3,4,5-tetrahydrodipicolinate + NADPH + H+ (R04199, EC 1.17.1.8). Catalysed by 4-hydroxy-tetrahydrodipicolinate reductase: dapB.
Step 5: 2,3,4,5-Tetrahydrodipicolinate => N-Succinyl-2-L-amino-6-oxoheptanedioate. Succinyl-CoA + 2,3,4,5-Tetrahydrodipicolinate + H2O <=> CoA + N-Succinyl-2-L-amino-6-oxoheptanedioate (R04365, EC 2.3.1.117). Catalysed by 2,3,4,5-tetrahydropyridine-2,6-dicarboxylate N-succinyltransferase: dapD (V2W30_09555).
Step 6: N-Succinyl-2-L-amino-6-oxoheptanedioate <=> N-Succinyl-LL-2,6-diaminoheptanedioate. Reaction R04475.
Step 7: N-Succinyl-LL-2,6-diaminoheptanedioate => LL-2,6-Diaminoheptanedioate. N-Succinyl-LL-2,6-diaminoheptanedioate + H2O <=> Succinate + LL-2,6-Diaminoheptanedioate (R02734, EC 3.5.1.18). Catalysed by succinyl-diaminopimelate desuccinylase: dapE (V2W30_25850).
Step 8: LL-2,6-Diaminoheptanedioate <=> meso-2,6-Diaminoheptanedioate (R02735, EC 5.1.1.7). Catalysed by diaminopimelate epimerase: dapF (V2W30_29650).
Step 9: meso-2,6-Diaminoheptanedioate => L-Lysine. Reaction R00451.

Further reactions
meso-2,6-Diaminoheptanedioate => UDP-N-acetylmuramoyl-L-alanyl-gamma-D-glutamyl-meso-2,6-diaminopimelate. ATP + UDP-N-acetylmuramoyl-L-alanyl-D-glutamate + meso-2,6-Diaminoheptanedioate <=> ADP + Orthophosphate + UDP-N-acetylmuramoyl-L-alanyl-gamma-D-glutamyl-meso-2,6-diaminopimelate (R02788, EC 6.3.2.13). Catalysed by UDP-N-acetylmuramoyl-L-alanyl-D-glutamate--2,6-diaminopimelate ligase: V2W30_10750.
UDP-N-acetylmuramoyl-L-alanyl-gamma-D-glutamyl-meso-2,6-diaminopimelate => UDP-N-acetylmuramoyl-L-alanyl-D-glutamyl-6-carboxy-L-lysyl-D-alanyl-D-alanine. ATP + UDP-N-acetylmuramoyl-L-alanyl-gamma-D-glutamyl-meso-2,6-diaminopimelate + D-Alanyl-D-alanine <=> ADP + Orthophosphate + UDP-N-acetylmuramoyl-L-alanyl-D-glutamyl-6-carboxy-L-lysyl-D-alanyl-D-alanine (R04617, EC 6.3.2.10). Catalysed by UDP-N-acetylmuramoyl-tripeptide--D-alanyl-D-alanine ligase: murF (V2W30_10745).

Modules complete in this genome
Lysine biosynthesis, succinyl-DAP pathway, aspartate => lysine (M00016)
